Pathway: Pantothenate and CoA biosynthesis - Tenacibaculum maritimum
KEGG pathway tmar00770
Organism: Tenacibaculum maritimum (Prokaryotes > Bacteria > Bacteroidota > Tenacibaculum)
Projected from a reference pathway through KEGG orthologs, so not all of it need apply to this organism.
Class: Metabolism > Metabolism of cofactors and vitamins

Coenzyme A biosynthesis, pantothenate => CoA (module M00120, complete in this genome)
1. Pantothenate => D-4'-Phosphopantothenate. ATP + Pantothenate <=> ADP + D-4'-Phosphopantothenate (R03018, EC 2.7.1.33). Catalysed by type III pantothenate kinase: coaX (MARIT_0774).
2. D-4'-Phosphopantothenate => (R)-4'-Phosphopantothenoyl-L-cysteine. CTP + D-4'-Phosphopantothenate + L-Cysteine <=> CMP + Diphosphate + (R)-4'-Phosphopantothenoyl-L-cysteine (R04231, EC 6.3.2.5). Catalysed by phosphopantothenoylcysteine decarboxylase / phosphopantothenate---cysteine ligase: coaBC (MARIT_1868).
3. (R)-4'-Phosphopantothenoyl-L-cysteine => Pantetheine 4'-phosphate. (R)-4'-Phosphopantothenoyl-L-cysteine <=> Pantetheine 4'-phosphate + CO2 (R03269, EC 4.1.1.36). Catalysed by phosphopantothenoylcysteine decarboxylase / phosphopantothenate---cysteine ligase: coaBC.
4. Pantetheine 4'-phosphate <=> Dephospho-CoA. ATP + Pantetheine 4'-phosphate <=> Diphosphate + Dephospho-CoA (R03035, EC 2.7.7.3). Catalysed by pantetheine-phosphate adenylyltransferase: coaD (MARIT_2088).
5. Dephospho-CoA => CoA. ATP + Dephospho-CoA <=> ADP + CoA (R00130, EC 2.7.1.24). Catalysed by dephospho-CoA kinase: coaE (MARIT_2285).

Pantothenate biosynthesis, valine/L-aspartate => pantothenate (module M00119, partly present)
1. L-Valine <=> 3-Methyl-2-oxobutanoic acid. L-Valine + 2-Oxoglutarate <=> 3-Methyl-2-oxobutanoic acid + L-Glutamate (R01214, EC 2.6.1.42). Catalysed by branched-chain amino acid aminotransferase: ilvE (MARIT_0632), MARIT_1303.
2. 3-Methyl-2-oxobutanoic acid => 2-Dehydropantoate. 5,10-Methylenetetrahydrofolate + 3-Methyl-2-oxobutanoic acid + H2O <=> Tetrahydrofolate + 2-Dehydropantoate (R01226, EC 2.1.2.11). Catalysed by 3-methyl-2-oxobutanoate hydroxymethyltransferase: panB (MARIT_3085).
3. 2-Dehydropantoate <=> (R)-Pantoate. Reaction R02472. No gene is listed for this step.
4. New starting compound: L-Aspartate => beta-Alanine. L-Aspartate <=> beta-Alanine + CO2 (R00489, EC 4.1.1.11). Catalysed by aspartate 1-decarboxylase: panD (MARIT_0279).
5. (R)-Pantoate + beta-Alanine => Pantothenate. ATP + (R)-Pantoate + beta-Alanine <=> AMP + Diphosphate + Pantothenate (R02473, EC 6.3.2.1). Catalysed by pantoate--beta-alanine ligase: panC (MARIT_0278).

Further reactions
3-Aminopropanal => beta-Alanine. 3-Aminopropanal + NAD+ + H2O <=> beta-Alanine + NADH + H+ (R00904, EC 1.2.1.3). Catalysed by aldehyde dehydrogenase (NAD+): aldH (MARIT_0525).
CoA + Apo-[acyl-carrier protein] => Acyl-carrier protein + Adenosine 3',5'-bisphosphate. CoA + Apo-[acyl-carrier protein] <=> Adenosine 3',5'-bisphosphate + Acyl-carrier protein (R01625, EC 2.7.8.-). Catalysed by 4'-phosphopantetheinyl transferase: MARIT_2846.
Acyl-carrier protein => Pantetheine 4'-phosphate + Apo-[acyl-carrier protein]. Acyl-carrier protein + H2O <=> Pantetheine 4'-phosphate + Apo-[acyl-carrier protein] (R01623, EC 3.1.4.14). Catalysed by acyl carrier protein phosphodiesterase: MARIT_2129.
Pyruvate => (S)-2-Acetolactate. (S)-2-Acetolactate + CO2 <=> 2 Pyruvate (R00226, EC 2.2.1.6). Catalysed by acetolactate synthase I/II/III large subunit: ilvI (MARIT_1428); acetolactate synthase I/III small subunit: ilvH (MARIT_1429).
(S)-2-Acetolactate => (R)-2,3-Dihydroxy-3-methylbutanoate. (R)-2,3-Dihydroxy-3-methylbutanoate + NADP+ <=> (S)-2-Acetolactate + NADPH + H+ (R04439, EC 1.1.1.86). Catalysed by ketol-acid reductoisomerase: ilvC (MARIT_1430).
(R)-2,3-Dihydroxy-3-methylbutanoate => 3-Methyl-2-oxobutanoic acid. (R)-2,3-Dihydroxy-3-methylbutanoate <=> 3-Methyl-2-oxobutanoic acid + H2O (R04441, EC 4.2.1.9). Catalysed by dihydroxy-acid dehydratase: ilvD (MARIT_1427).
Pantetheine => Pantetheine 4'-phosphate. ATP + Pantetheine <=> ADP + Pantetheine 4'-phosphate (R02971, EC 2.7.1.33). Catalysed by type III pantothenate kinase: coaX.
N-((R)-Pantothenoyl)-L-cysteine => (R)-4'-Phosphopantothenoyl-L-cysteine. ATP + N-((R)-Pantothenoyl)-L-cysteine <=> ADP + (R)-4'-Phosphopantothenoyl-L-cysteine (R04391, EC 2.7.1.33). Catalysed by type III pantothenate kinase: coaX.

Modules complete in this genome
Valine/isoleucine biosynthesis, pyruvate => valine / 2-oxobutanoate => isoleucine (M00019)
Coenzyme A biosynthesis, pantothenate => CoA (M00120)
